Organism: Pontibacter ummariensis. Proteins placed by automatic annotation (unreviewed entries).

Sub-pathway: D-ribose 5-phosphate from D-ribulose 5-phosphate (non-oxidative stage)
Step 1 of 1: ribose-5-phosphate isomerase (EC 5.3.1.6). Genes: rpiA (SAMN06296052_1385, A0A239LCD7)
  aldehydo-D-ribose 5-phosphate = D-ribulose 5-phosphate [RHEA:14657]

Sub-pathway: D-glyceraldehyde 3-phosphate and beta-D-fructose 6-phosphate from D-ribose 5-phosphate and D-xylulose 5-phosphate (non-oxidative stage)
Step 2 of 3: transaldolase (EC 2.2.1.2). Genes: tal (SAMN06296052_104232, A0A239DHZ6)
  D-sedoheptulose 7-phosphate + D-glyceraldehyde 3-phosphate = D-erythrose 4-phosphate + beta-D-fructose 6-phosphate [RHEA:17053]

Sub-pathway: D-ribulose 5-phosphate from D-glucose 6-phosphate (oxidative stage)
Step 1 of 3: glucose-6-phosphate dehydrogenase (NADP(+)) (EC 1.1.1.49); glucose-6-phosphate dehydrogenase [NAD(P)(+)] (EC 1.1.1.363). Genes: zwf (SAMN06296052_111168, A0A239GQB2)
  D-glucose 6-phosphate + NADP(+) = 6-phospho-D-glucono-1,5-lactone + NADPH + H(+) [RHEA:15841]
Step 2 of 3: 6-phosphogluconolactonase (EC 3.1.1.31). Genes: pgl (SAMN06296052_111167, A0A239GQB9)
  6-phospho-D-glucono-1,5-lactone + H2O = 6-phospho-D-gluconate + H(+) [RHEA:12556]
Step 3 of 3: phosphogluconate dehydrogenase (NADP(+)-dependent, decarboxylating) (EC 1.1.1.44). Genes: SAMN06296052_111169 (A0A239GPL0)
  6-phospho-D-gluconate + NADP(+) = D-ribulose 5-phosphate + CO2 + NADPH [RHEA:10116]

Pathway: pentose phosphate pathway (carbohydrate degradation) in Pontibacter ummariensis.
